Glyoxylate cycle in Colletotrichum nymphaeae SA-01

Class: Carbohydrate metabolism. Proteins placed by automatic annotation (unreviewed entries).

Sub-pathway: (S)-malate from isocitrate
Step 2 of 2: malate synthase (EC 2.3.3.9). Genes: CNYM01_12857 (A0A135RWC7), CNYM01_02018 (A0A135UWD0)
  glyoxylate + acetyl-CoA + H2O = (S)-malate + CoA + H(+) [RHEA:18181]
